Transport, extracellular in Chloracidobacterium thermophilum B
Subsystem of EMBL GEMs Chloracidobacterium thermophilum B, a genome-scale metabolic model of Chloracidobacterium thermophilum B. It holds 23 reactions and 8 genes.
The model file names no subsystems; reactions are grouped by the subsystem or pathway that their identifiers have in BiGG, VMH, KEGG or MetaCyc, so a group may be only a fragment of its pathway.

- Acetoacetate [extracellular space] + H+ [extracellular space] <=> Acetoacetate [cytosol] + H+ [cytosol]. Acetoacetate transport via proton symport, no gene assigned.
- Acetaldehyde [extracellular space] <=> Acetaldehyde [cytosol]. Acetaldehyde reversible transport, spontaneous (no gene).
- L-Arginine [extracellular space] + H+ [extracellular space] => L-Arginine [cytosol] + H+ [cytosol]. L arganine reversible transport via proton symport, encoded by WP_014100949.1.
- CO2 [extracellular space] <=> CO2 [cytosol]. CO2 transporter via diffusion, spontaneous (no gene).
- Deoxycytidine [extracellular space] + H+ [extracellular space] => Deoxycytidine [cytosol] + H+ [cytosol]. Deoxycytidine transport in via proton symport, no gene assigned.
- Ethanolamine [extracellular space] <=> Ethanolamine [cytosol]. Ethanolamine transport via diffusion  extracellular, no gene assigned.
- D-Glyceraldehyde [extracellular space] <=> D-Glyceraldehyde [cytosol]. Glyceraldehyde facilitated diffusion, no gene assigned.
- Glycolate [extracellular space] + H+ [extracellular space] <=> Glycolate [cytosol] + H+ [cytosol]. Glycolate transport via proton symport, reversible, no gene assigned.
- Guanosine [extracellular space] + H+ [extracellular space] => Guanosine [cytosol] + H+ [cytosol]. Guanosine transport in via proton symport, no gene assigned.
- Reduced glutathione [extracellular space] => Reduced glutathione [cytosol]. Glutathione transport, no gene assigned.
- H2O [extracellular space] <=> H2O [cytosol]. H2O transport via diffusion, spontaneous (no gene).
- Hydrogen sulfide [extracellular space] <=> Hydrogen sulfide [cytosol]. H2St, spontaneous (no gene).
- H+ [extracellular space] + Potassium [extracellular space] => H+ [cytosol] + Potassium [cytosol]. Potassium reversible transport  via proton symport, encoded by WP_014100204.1.
- Sodium [cytosol] + H+ [extracellular space] => H+ [cytosol] + Sodium [extracellular space]. Sodium proton antiporter  HNA is 11, encoded by WP_081464889.1.
- Ammonium [extracellular space] <=> Ammonium [cytosol]. Ammonia reversible transport, encoded by WP_014098672.1 (can also be spontaneous).
- O2 [extracellular space] <=> O2 [cytosol]. O2 transport  diffusion, spontaneous (no gene).
- H+ [extracellular space] + Phosphate [extracellular space] <=> H+ [cytosol] + Phosphate [cytosol]. Phosphate reversible transport via symport, encoded by WP_014098730.1.
- Ornithine [cytosol] + Putrescine [extracellular space] <=> Putrescine [cytosol] + Ornithine [extracellular space]. Putrescine/ornithine antiporter, encoded by WP_014099953.1.
- Pyridoxine [extracellular space] <=> Pyridoxine [cytosol]. Pyridoxine transport via diffusion, no gene assigned.
- Spermidine [cytosol] + H+ [extracellular space] => H+ [cytosol] + Spermidine [extracellular space]. Spermidine transport out via proton antiport, encoded by WP_081464680.1.
- H+ [extracellular space] + Succinate [extracellular space] <=> H+ [cytosol] + Succinate [cytosol]. Succinate transport via proton symport, encoded by WP_014100433.1.
- 2-Oxoglutarate [cytosol] + L-Malate [extracellular space] <=> L-Malate [cytosol] + 2-Oxoglutarate [extracellular space]. Alpha ketoglutaratemalate transporter, encoded by WP_014100433.1.
- 2-Oxoglutarate [extracellular space] + H+ [extracellular space] <=> 2-Oxoglutarate [cytosol] + H+ [cytosol]. 2 oxoglutarate reversible transport via symport, encoded by WP_014100433.1.